Organism: Hordeum vulgare
Source: MapMan bin assignment (PLAZA 5.0)

Genes assigned to this bin (1):
- Horvu_MOREX_2H01G505700

MapMan bin: RNA biosynthesis > RNA polymerase II-dependent transcription > transcription elongation > ELONGATOR transcription elongation complex > component ELP3
Identifier: 15.3.5.2.3
Parent bin: RNA biosynthesis > RNA polymerase II-dependent transcription > transcription elongation > ELONGATOR transcription elongation complex
